Organism: Trochodendron aralioides
Source: MapMan bin assignment (PLAZA 5.0)

Genes assigned to this bin (4):
TAR362G1062, TAR633G2519, TAR636G0289, TAR624G0352

MapMan bin: External stimuli response > pathogen > effector-triggered immunity (ETI) network > RIN4-RPM1 immune signalling > RPM1-interacting factor (RIN4)
Identifier: 26.9.2.2.2
Parent bin: External stimuli response > pathogen > effector-triggered immunity (ETI) network > RIN4-RPM1 immune signalling
